# Cell wall organisation > pectin > homogalacturonan > biosynthesis > GAUT1:GAUT7 galacturonosyltransferase heterodimer > component GAUT7

Organism: Musa acuminata
Source: MapMan bin assignment (PLAZA 5.0)

Genes assigned to this bin (6):
Ma02_g01920, Ma05_g07300, Ma08_g09120, Ma10_g04860, Ma11_g14050, Ma11_g23340

Identifier: 21.3.1.1.1.2
Parent bin: Cell wall organisation > pectin > homogalacturonan > biosynthesis > GAUT1:GAUT7 galacturonosyltransferase heterodimer
